Pyridoxal 5'-phosphate salvage in Streptomyces tirandamycinicus

Class: Cofactor metabolism. Proteins placed by automatic annotation (unreviewed entries).

Sub-pathway: pyridoxal 5'-phosphate from pyridoxine 5'-phosphate
Step 1 of 1: pyridoxal 5'-phosphate synthase (EC 1.4.3.5). Genes: pdxH (DDW44_13415, A0A2S1STF6)
  pyridoxine 5'-phosphate + O2 = pyridoxal 5'-phosphate + H2O2 [RHEA:15149]
  pyridoxamine 5'-phosphate + O2 + H2O = pyridoxal 5'-phosphate + H2O2 + NH4(+) [RHEA:15817]
